A KEGG organism pathway
Organism: Tessaracoccus sp. T2.5-30 (Prokaryotes > Bacteria > Actinomycetota > Tessaracoccus)
Projected from a reference pathway through KEGG orthologs, so not all of it need apply to this organism.

[Genes]
  BKM78_00990: protein-export membrane protein SecD [K03072]
  BKM78_00985: protein-export membrane protein SecF [K03074]
  BKM78_11955: preprotein translocase subunit SecE [K03073]
  BKM78_13200: preprotein translocase subunit SecG [K03075]
  BKM78_12235: preprotein translocase subunit SecY [K03076]
  BKM78_00995: preprotein translocase subunit YajC [K03210]
  BKM78_08040: membrane protein insertase YidC [K03217]
  BKM78_00150: preprotein translocase subunit SecA [K03070; EC 7.4.2.8]
  BKM78_03240: signal recognition particle-docking protein FtsY [K03110]
  BKM78_03205: signal recognition particle protein [K03106; EC 3.6.5.4]
  BKM78_02365: hypothetical protein [K03116]
  BKM78_04340: hypothetical protein [K03117]
  BKM78_02360: twin arginine-targeting protein translocase TatC [K03118]

Name of this pathway: Bacterial secretion system - Tessaracoccus sp. T2.5-30
KEGG pathway tez03070
Class: Environmental Information Processing > Membrane transport
